AMP biosynthesis via de novo pathway in Boseongicola aestuarii

Class: Purine metabolism. Proteins placed by automatic annotation (unreviewed entries).

Sub-pathway: AMP from IMP
Step 1 of 2: adenylosuccinate synthase (EC 6.3.4.4). Genes: purA (BOA8489_01491, A0A238J0F2)
  IMP + L-aspartate + GTP = N(6)-(1,2-dicarboxyethyl)-AMP + GDP + phosphate + 2 H(+) [RHEA:15753]
Step 2 of 2: adenylosuccinate lyase (EC 4.3.2.2). Genes: purB (BOA8489_00479, A0A238IWG7)
  N(6)-(1,2-dicarboxyethyl)-AMP = fumarate + AMP [RHEA:16853]
  (2S)-2-[5-amino-1-(5-phospho-beta-D-ribosyl)imidazole-4-carboxamido]succinate = 5-amino-1-(5-phospho-beta-D-ribosyl)imidazole-4-carboxamide + fumarate [RHEA:23920]
